Dimethylallyl diphosphate biosynthesis in Flavimaricola marinus

Class: Isoprenoid biosynthesis. Proteins placed by automatic annotation (unreviewed entries).

Sub-pathway: dimethylallyl diphosphate from (2E)-4-hydroxy-3-methylbutenyl diphosphate
Step 1 of 1: 4-hydroxy-3-methylbut-2-enyl diphosphate reductase (EC 1.17.7.4). Genes: ispH (LOM8899_00588, A0A238LA68)
  isopentenyl diphosphate + 2 oxidized [2Fe-2S]-[ferredoxin] + H2O = (2E)-4-hydroxy-3-methylbut-2-enyl diphosphate + 2 reduced [2Fe-2S]-[ferredoxin] + 2 H(+) [RHEA:24488]
  dimethylallyl diphosphate + 2 oxidized [2Fe-2S]-[ferredoxin] + H2O = (2E)-4-hydroxy-3-methylbut-2-enyl diphosphate + 2 reduced [2Fe-2S]-[ferredoxin] + 2 H(+) [RHEA:24825]

Sub-pathway: dimethylallyl diphosphate from isopentenyl diphosphate
Step 1 of 1: isopentenyl-diphosphate Delta-isomerase (EC 5.3.3.2). Genes: idi (LOM8899_01195, A0A238LBY1)
  isopentenyl diphosphate = dimethylallyl diphosphate [RHEA:23284]
